Prephenate biosynthesis in Kluyvera genomosp. 3

Class: Metabolic intermediate biosynthesis. Proteins placed by automatic annotation (unreviewed entries).

Sub-pathway: prephenate from chorismate
Step 1 of 1: chorismate mutase (EC 5.4.99.5); prephenate dehydrogenase (EC 1.3.1.12). Genes: tyrA (GY169_05650, A0A6G9RJ55)
  chorismate = prephenate [RHEA:13897]
  prephenate + NAD(+) = 3-(4-hydroxyphenyl)pyruvate + CO2 + NADH [RHEA:13869]
Step 1 of 1: chorismate mutase (EC 5.4.99.5); prephenate dehydratase (EC 4.2.1.51). Genes: pheA (GY169_05660, A0A248KHQ6)
  chorismate = prephenate [RHEA:13897]
  prephenate + H(+) = 3-phenylpyruvate + CO2 + H2O [RHEA:21648]
